Legionella pneumophila LEG772

Carbohydrate-active enzymes of this genome, by CAZy family (locus or protein name [GenBank protein]).
Taxonomy ID: 446
Lineage: cellular organisms; Bacteria; Pseudomonadati; Pseudomonadota; Gammaproteobacteria; Legionellales; Legionellaceae; Legionella
Glycoside Hydrolases (GH) in 21 proteins; GlycosylTransferases (GT) in 22 proteins; Carbohydrate Esterases (CE) in 3 proteins; Auxiliary Activitys (AA) in 1 proteins; Carbohydrate-Binding Modules (CBM) in 6 proteins

GH3
  V4Q95_03275 [XBZ48546.1]
  V4Q95_09140 [XBZ46615.1]
GH5
  V4Q95_11585 [XBZ47078.1]
GH13
  V4Q95_04045 [XBZ48693.1]
  V4Q95_00925 [XBZ48101.1]
  V4Q95_04055 [XBZ48695.1]
GH15
  V4Q95_06535 (LegY) [XBZ49155.1]
GH18
  V4Q95_05580 [XBZ48982.1]
  V4Q95_03660 [XBZ48619.1]
GH23
  V4Q95_13860 [XBZ47504.1]
GH23+CBM50+CBM50
  V4Q95_03630 [XBZ48614.1]
GH23+CBM50+CBM50+CBM50
  V4Q95_02945 [XBZ48483.1]
GH37
  V4Q95_15075 [XBZ47737.1]
GH73
  V4Q95_03075 [XBZ48506.1]
GH102
  V4Q95_01015 [XBZ48117.1]
  V4Q95_11985 [XBZ47150.1]
GH103
  V4Q95_08635 [XBZ46517.1]
  V4Q95_15120 (MltB) [XBZ49512.1]
GHnc
  V4Q95_08535 [XBZ46498.1]
  V4Q95_02400 [XBZ48377.1]
  V4Q95_10810 [XBZ46929.1]
GT2
  V4Q95_00670 [XBZ48052.1]
  V4Q95_13340 [XBZ47405.1]
  V4Q95_13335 [XBZ47404.1]
  V4Q95_08815 [XBZ46552.1]
  V4Q95_02420 [XBZ48381.1]
GT4
  V4Q95_03850 [XBZ48656.1]
  V4Q95_08485 [XBZ46489.1]
  V4Q95_08475 [XBZ46487.1]
  V4Q95_08755 [XBZ46540.1]
GT9
  V4Q95_01715 [XBZ48248.1]
GT19
  V4Q95_02600 (LpxB) [XBZ48416.1]
  V4Q95_08505 (LpxB) [XBZ49472.1]
GT28
  V4Q95_13200 [XBZ47379.1]
GT30
  V4Q95_14245 (WaaA) [XBZ47578.1]
GT32
  V4Q95_11915 (SetA) [XBZ49495.1]
GT51
  V4Q95_09340 [XBZ46655.1]
  V4Q95_04015 (PbpC) [XBZ48688.1]
GT88
  V4Q95_02615 [XBZ48419.1]
  V4Q95_02005 [XBZ48301.1]
GT119
  V4Q95_02585 (RodA) [XBZ48413.1]
  V4Q95_01310 (FtsW) [XBZ48170.1]
GT121
  V4Q95_08820 [XBZ46553.1]
CE4
  V4Q95_03875 [XBZ48661.1]
CE11
  V4Q95_01275 (LpxC) [XBZ48163.1]
CEnc
  V4Q95_14230 [XBZ47575.1]
AA10+CBM73
  V4Q95_07830 [XBZ49402.1]
CBM50
  V4Q95_03000 [XBZ48493.1]
  V4Q95_01735 [XBZ48252.1]
  V4Q95_01210 [XBZ48150.1]